One subsystem of Gut microbiome atlas model msp_1508, a genome-scale metabolic model of unclassified Ruminococcaceae (metagenomic species pangenome msp_1508): 4 reactions.
The model file names no subsystems; reactions are grouped by the subsystem or pathway that their identifiers have in BiGG, VMH, KEGG or MetaCyc, so a group may be only a fragment of its pathway.

- ATP + Pyruvate + H2CO3 <=> ADP + Phosphate + Oxaloacetate + H+ in the cytosol. Pyruvate:carbon-dioxide ligase (ADP-forming) (EC 6.4.1.1), no gene assigned.
- H2O + Acetyl-CoA + Oxaloacetate => CoA + H+ + Citrate in the cytosol. Citrate oxaloacetate-lyase ((pro-3S)-CH2COO- -> acetyl-CoA) (EC 2.3.3.1, 2.3.3.3, 4.1.3.7), no gene assigned.
- L-Malate <=> H2O + Fumarate in the cytosol. (S)-Malate hydro-lyase (EC 4.2.1.2), no gene assigned.
- Succinate + Q <=> Fumarate + QH2 in the cytosol. Succinate:ubiquinone oxidoreductase (EC 1.3.5.1), no gene assigned.

Subsystem: Citrate cycle (TCA cycle)